L-rhamnose degradation in Dickeya fangzhongdai

Class: Carbohydrate degradation. Proteins placed by automatic annotation (unreviewed entries).

Sub-pathway: glycerone phosphate from L-rhamnose
Step 1 of 3: L-rhamnose isomerase (EC 5.3.1.14). Genes: rhaA (CVE23_02435, A0A2K8QHE2)
  L-rhamnopyranose = L-rhamnulose [RHEA:23160]
Step 2 of 3: rhamnulokinase (EC 2.7.1.5). Genes: rhaB (CVE23_02440, A0A2K8QHJ2)
  L-rhamnulose + ATP = L-rhamnulose 1-phosphate + ADP + H(+) [RHEA:20117]
Step 3 of 3: rhamnulose-1-phosphate aldolase (EC 4.1.2.19). Genes: rhaD (CVE23_02430, A0A2K8QHL6)
  L-rhamnulose 1-phosphate = (S)-lactaldehyde + dihydroxyacetone phosphate [RHEA:19689]
